A KEGG organism pathway
Organism: Formosa sediminum (Prokaryotes > Bacteria > Bacteroidota > Formosa)
Derived from the reference map by orthology, which does not show that the pathway is active here.

[Reactions]
  (S)-3-Hydroxyhexadecanoyl-CoA <=> 3-Oxopalmitoyl-CoA. (S)-3-Hydroxyhexadecanoyl-CoA + NAD+ <=> 3-Oxopalmitoyl-CoA + NADH + H+ (R04737, EC 1.1.1.35). Catalysed by 3-hydroxyacyl-CoA dehydrogenase: FNB79_10500.
  3-Oxopalmitoyl-CoA <=> Tetradecanoyl-CoA + Acetyl-CoA. Tetradecanoyl-CoA + Acetyl-CoA <=> CoA + 3-Oxopalmitoyl-CoA (R03991, EC 2.3.1.16). Catalysed by acetyl-CoA acyltransferase: FNB79_10490.
  (S)-3-Hydroxytetradecanoyl-CoA <=> 3-Oxotetradecanoyl-CoA. (S)-3-Hydroxytetradecanoyl-CoA + NAD+ <=> 3-Oxotetradecanoyl-CoA + NADH (R04739, EC 1.1.1.35). Catalysed by 3-hydroxyacyl-CoA dehydrogenase: FNB79_10500.
  3-Oxotetradecanoyl-CoA <=> Lauroyl-CoA + Acetyl-CoA. Lauroyl-CoA + Acetyl-CoA <=> CoA + 3-Oxotetradecanoyl-CoA (R03858, EC 2.3.1.16). Catalysed by acetyl-CoA acyltransferase: FNB79_10490.
  (S)-3-Hydroxydodecanoyl-CoA <=> 3-Oxododecanoyl-CoA. (S)-3-Hydroxydodecanoyl-CoA + NAD+ <=> 3-Oxododecanoyl-CoA + NADH + H+ (R04741, EC 1.1.1.35). Catalysed by 3-hydroxyacyl-CoA dehydrogenase: FNB79_10500.
  3-Oxododecanoyl-CoA <=> Decanoyl-CoA + Acetyl-CoA. Decanoyl-CoA + Acetyl-CoA <=> CoA + 3-Oxododecanoyl-CoA (R04742, EC 2.3.1.16). Catalysed by acetyl-CoA acyltransferase: FNB79_10490.
  (S)-Hydroxydecanoyl-CoA <=> 3-Oxodecanoyl-CoA. (S)-Hydroxydecanoyl-CoA + NAD+ <=> 3-Oxodecanoyl-CoA + NADH + H+ (R04743, EC 1.1.1.35). Catalysed by 3-hydroxyacyl-CoA dehydrogenase: FNB79_10500.
  3-Oxodecanoyl-CoA <=> Octanoyl-CoA + Acetyl-CoA. Octanoyl-CoA + Acetyl-CoA <=> CoA + 3-Oxodecanoyl-CoA (R03778, EC 2.3.1.16). Catalysed by acetyl-CoA acyltransferase: FNB79_10490.
  (S)-3-Hydroxyoctanoyl-CoA <=> 3-Oxooctanoyl-CoA. (S)-3-Hydroxyoctanoyl-CoA + NAD+ <=> 3-Oxooctanoyl-CoA + NADH + H+ (R04745, EC 1.1.1.35). Catalysed by 3-hydroxyacyl-CoA dehydrogenase: FNB79_10500.
  3-Oxooctanoyl-CoA <=> Hexanoyl-CoA + Acetyl-CoA. Hexanoyl-CoA + Acetyl-CoA <=> CoA + 3-Oxooctanoyl-CoA (R04747, EC 2.3.1.16). Catalysed by acetyl-CoA acyltransferase: FNB79_10490.
  (S)-Hydroxyhexanoyl-CoA <=> 3-Oxohexanoyl-CoA. (S)-Hydroxyhexanoyl-CoA + NAD+ <=> 3-Oxohexanoyl-CoA + NADH + H+ (R04748, EC 1.1.1.35). Catalysed by 3-hydroxyacyl-CoA dehydrogenase: FNB79_10500.
  3-Oxohexanoyl-CoA <=> Butanoyl-CoA + Acetyl-CoA. Acetyl-CoA + Butanoyl-CoA <=> CoA + 3-Oxohexanoyl-CoA (R01177, EC 2.3.1.16, 2.3.1.9). Catalysed by acetyl-CoA C-acetyltransferase: FNB79_09525; acetyl-CoA acyltransferase: FNB79_10490.
  (S)-3-Hydroxybutanoyl-CoA <=> Acetoacetyl-CoA. (S)-3-Hydroxybutanoyl-CoA + NAD+ <=> Acetoacetyl-CoA + NADH + H+ (R01975, EC 1.1.1.35). Catalysed by 3-hydroxyacyl-CoA dehydrogenase: FNB79_10500.
  Acetoacetyl-CoA <=> Acetyl-CoA. 2 Acetyl-CoA <=> CoA + Acetoacetyl-CoA (R00238, EC 2.3.1.16, 2.3.1.9). Catalysed by acetyl-CoA C-acetyltransferase: FNB79_09525; acetyl-CoA acyltransferase: FNB79_10490.
  Hexadecanoic acid <=> Palmitoyl-CoA. ATP + Hexadecanoic acid + CoA <=> AMP + Palmitoyl-CoA + Diphosphate (R01280, EC 6.2.1.3). Catalysed by long-chain-fatty-acid---CoA ligase: FNB79_10510, FNB79_11050.
  Primary alcohol <=> Aldehyde. Primary alcohol + NAD+ <=> Aldehyde + NADH + H+ (R00623, EC 1.1.1.1). Catalysed by alcohol dehydrogenase: FNB79_16325.
  Aldehyde <=> Fatty acid. Aldehyde + NAD+ + H2O <=> Fatty acid + NADH + H+ (R00631, EC 1.2.1.3). Catalysed by aldehyde dehydrogenase (NAD+): FNB79_02930.

Name of this pathway: Fatty acid degradation - Formosa sediminum
KEGG pathway fop00071
Class: Metabolism > Lipid metabolism

[Modules complete in this genome]
  beta-Oxidation, acyl-CoA synthesis (M00086)
